Pathway: Teichoic acid biosynthesis - Syntrophotalea acetylenica
KEGG pathway pace00552
Organism: Syntrophotalea acetylenica (Prokaryotes > Bacteria > Thermodesulfobacteriota > Syntrophotalea)
Genes are placed on KEGG's reference pathway by orthology. The organism may not use every step.
Class: Metabolism > Glycan biosynthesis and metabolism

Reactions:
di-trans,poly-cis-Undecaprenyl diphosphate => di-trans,poly-cis-Undecaprenyl phosphate. di-trans,poly-cis-Undecaprenyl diphosphate + H2O <=> di-trans,poly-cis-Undecaprenyl phosphate + Orthophosphate (R05627, EC 3.6.1.27). Catalysed by undecaprenyl-diphosphatase: A6070_12480; undecaprenyl-diphosphatase: A6070_11185.
UDP-N-acetyl-D-glucosamine + di-trans,poly-cis-Undecaprenyl phosphate => N-Acetyl-alpha-D-glucosaminyl-diphospho-ditrans,octacis-undecaprenol. UDP-N-acetyl-D-glucosamine + di-trans,poly-cis-Undecaprenyl phosphate <=> N-Acetyl-alpha-D-glucosaminyl-diphospho-ditrans,octacis-undecaprenol + UMP (R12859, EC 2.7.8.33). Catalysed by UDP-GlcNAc:undecaprenyl-phosphate/decaprenyl-phosphate GlcNAc-1-phosphate transferase: A6070_06375.
